A KEGG organism pathway
Organism: Polynucleobacter paneuropaeus (Prokaryotes > Bacteria > Betaproteobacteria > Polynucleobacter)
Genes are placed on KEGG's reference pathway by orthology. The organism may not use every step.

Interactions and regulation (reference wiring, genes placed by orthology)
- Key: -> activation, -| inhibition, => induced expression, =| repressed expression, --- binding, -+- dissociation, ..> indirect effect, -/- lost interaction, ... state change.
- Magnesium sulfate is linked to DPM16_06915 [evgS] (relation type not given)
- DPM16_06915 [evgS] -> DPM16_06910 [evgA] (phosphorylation)
- Nicotinate is linked to DPM16_06915 [evgS] (relation type not given)

Genes
- DPM16_06915: histidine kinase [K07679; EC 2.7.13.3]
- DPM16_06910: DNA-binding response regulator [K07690]
- DPM16_01375: type I secretion protein TolC [K12340]
- DPM16_04105: hypothetical protein [K12340]

The pathway described above: Pertussis - Polynucleobacter paneuropaeus
KEGG pathway poh05133
Class: Human Diseases > Infectious disease: bacterial

Pertussis, also known as whooping cough, is an acute respiratory infectious disease caused by a bacteria called Bordetella Pertussis. The characteristic symptoms are paroxysmal cough, inspiratory wheezing and post-tussive vomiting. Following the inhalation of respiratory secretions from an infected individual, bacteria enter the upper respiratory tract and adhere to epithelial cells. Several adhesion factors have been implicated: the filamentous hemagglutinin (FHA), fimbriae, and pertactin (Prn). Pertussis toxin (Ptx) and adenylate cyclase toxin (ACT) have been identified so far as major protein toxins of B. pertussis. PTX is a hexameric AB5-type exotoxin. Catalytic A subunit catalyzes the ADP-ribosylation of the Gi subunits of the heterotrimeric G protein, then inhibits multiple downstream pathways. ACT is able to penetrate the cytoplasmic membrane of host cells and becomes activated through the cleavage and the binding of calmodulin (CaM). Activated ACT converts ATP to cyclic AMP and subverts cellular signaling pathways.
